Exchange and demand reactions in Azospirillum lipoferum R1C
Subsystem of EMBL GEMs Azospirillum lipoferum R1C, a genome-scale metabolic model of Azospirillum lipoferum R1C. It holds 183 reactions.

Boundary reactions, extracellular space, both ways: D-Glucose; H2O; H+; 2 Hydroxymethyl phenol; 2-Phosphoglycolate; D-Glycerate 2-phosphate; L-Leucine; 3 Hydroxyphenylacetic acid; 3-Methylbutanoic acid; 3-Oxoadipate; 3-Phospho-D-glycerate; 4-Hydroxybenzoate; L-Alanine; 4-Hydroxy-L-threonine; Chloride; L-Arabinose; Acetoacetate; Acetaldehyde; Acetate; Choline; Cis-Aconitate; Phosphate; Ammonium; 2-Oxoglutarate; L-Malate; L-Asparagine; D-Alanine; L-Glutamine; Glycine; L-Threonine; Maltose; D Arabinose; Fe3+; L-Lysine; Ornithine; L-Aspartate; L-Phenylalanine; Arsenite; Arsenate; Potassium; L-Proline; Cellobiose; Methanol; Alpha Methyl D glucoside; Beta Methylglucoside; Butanesulfonate; Butanesulfonate; Butyrate (n-C4:0); Benzoate; Calcium; Catechol; Choline sulfate; Citrate; Magnesium; Mn2+; Co2+; Zinc; Succinate; Formate; Oxalate; CO2; Core oligosaccharide lipid A; Cu2+; Cu+; O2; L-Glutamate; Decanoate (n-C10:0); Dodecanoate (n-C12:0); D-Lactate; Deoxyribose; 1-deoxy-D-xylulose; D-Galacturonate; Hexadecanoate (n-C16:0); Hexadecenoate (n-C16:1); Octadecanoate (n-C18:0); Octadecenoate (n-C18:1); Tetradecanoate (n-C14:0); Ethanolamine; Ethanesulfonate; Ethanesulfonate; Ethanol; H2; Fe2+; Enterochelin; Ferulate; Formamide; D-Fructose; Fumarate; Sn-Glycero-3-phosphocholine; Sn-Glycero-3-phospho-1-inositol; Glycerophosphoserine; L-Galactonate; D-Galactonate; D-Galactarate; D-Gluconate; D-Glucuronate; Glycerol 3-phosphate; Glycine betaine; Glycerol 2-phosphate; Glycolate; Glycerol; 4-Amino-4-deoxy-L-arabinose modified core oligosaccharide lipid A (G. metallireducens, variant 1); Guanine; Hydrogen sulfide; 3-hydroxycinnamic acid; Hexanesulfonate; L-Histidine; 4-Hydroxyphenylacetate; 3-(3-hydroxy-phenyl)propionate; Hypoxanthine; Taurine; Isobutyrate; Isocitrate; L-Isoleucine; Myo-Inositol; Isethionic acid; Isethionate; KDO(2)-lipid IV(A); Lactose; KDO(2)-lipid (A); L-Lactate; Laminaribiose; Laminarin (n=30 repeat units, beta -1,3 glc); Maltoheptaose; Mannotetraose; Two linked disacharide pentapeptide murein units (uncrosslinked, middle of chain); Two disacharide linked murein units, pentapeptide crosslinked tetrapeptide (A2pm->D-ala) (middle of chain); Three disacharide linked murein units (pentapeptide crosslinked tetrapeptide (A2pm->D-ala) tetrapeptide corsslinked tetrapeptide (A2pm->D-ala)) (middle of chain); Two disacharide linked murein units, tetrapeptide corsslinked tetrapeptide (A2pm->D-ala) (middle of chain); Three disacharide linked murein units (tetrapeptide crosslinked tetrapeptide (A2pm->D-ala) & tetrapeptide corsslinked tetrapeptide (A2pm->D-ala)) (middle of chain); Two linked disacharide pentapeptide and tetrapeptide murein units (uncrosslinked, middle of chain); Two linked disacharide tetrapeptide murein units (uncrosslinked, middle of chain); Two linked disacharide tetrapeptide and tripeptide murein units (uncrosslinked, middle of chain); Two linked disacharide pentapeptide and tripeptide murein units (uncrosslinked, middle of chain); L-Methionine; Molybdate; Methanesulfonate; Nitrite; Nitrate; Nitric oxide; Oxaloacetate; Octanoate (n-C8:0); Orotate; Phenylacetic acid; Propionate (n-C3:0); L-Prolinylglycine; Putrescine; Pyridoxine; Pyruvate; Sulfate.
Boundary reactions, extracellular space, both ways: L-Valine; Raffinose; Spermidine; D-Ribose; Salmochelin-S4; Salicin; Shikimate; Sulfite; Sulfur; Sulfoacetate; Sulfoacetate; D-tartrate; L-tartrate; Tetrathionate; Toluene; Trehalose; Thiosulfate; Tetradecenoate (n-C14:1); Uracil; Vanillin; Xanthine; Xylan (12 backbone units, 3 glcur side chain); Xylan (4 backbone units, 1 glcur side chain); Xylan (8 backbone units, 2 glcur side chain); D-Xylose.
Boundary reactions, cytosol, leaves the system: 2-Octaprenyl-6-hydroxyphenol; P-Cresol; 4-Hydroxy-benzyl alcohol; 5'-deoxyribose; Bis-molybdopterin guanine dinucleotide; Heme O; Lipoate (protein bound); Siroheme.